Lipoprotein biosynthesis (N-acyl transfer) in Hymenobacter roseosalivarius DSM 11622

Class: Protein modification. Proteins placed by automatic annotation (unreviewed entries).

Member: apolipoprotein N-acyltransferase (EC 2.3.1.269). Genes: lnt (SAMN00120144_4249, A0A1W1URA1)
  N-terminal S-1,2-diacyl-sn-glyceryl-L-cysteinyl-[lipoprotein] + a glycerophospholipid = N-acyl-S-1,2-diacyl-sn-glyceryl-L-cysteinyl-[lipoprotein] + a 2-acyl-sn-glycero-3-phospholipid + H(+) [RHEA:48228]
